Organism: Turneriella parva DSM 21527. Proteins placed by automatic annotation (unreviewed entries).

Other members. Genes: Turpa_3289 (I4B9H1)

Pathway: UDP-alpha-D-xylose biosynthesis (nucleotide-sugar biosynthesis) in Turneriella parva DSM 21527.
